Porphyrin and chlorophyll metabolism in unclassified Clostridiales 5 (metagenomic species pangenome msp_0536)
Subsystem of Gut microbiome atlas model msp_0536, a genome-scale metabolic model of unclassified Clostridiales 5 (metagenomic species pangenome msp_0536). It holds 14 reactions.
The model file names no subsystems; reactions are grouped by the subsystem or pathway that their identifiers have in BiGG, VMH, KEGG or MetaCyc, so a group may be only a fragment of its pathway.

reaction | equation | compartment | EC | gene rule | PMID
rxn00029: 5-Aminolevulinate hydro-lyase(adding 5-aminolevulinate and | 2 5-Aminolevulinate -> 2 H2O + H+ + Porphobilinogen | cytosol | 4.2.1.24 | - | -
rxn00060: Porphobilinogen ammonia-lyase (polymerizing) | H2O + 4 Porphobilinogen -> 4 NH3 + Hydroxymethylbilane | cytosol | 2.5.1.61, 4.3.1.8 | - | -
rxn02264: Hydroxymethylbilane hydro-lyase(cyclizing) | Hydroxymethylbilane <-> H2O + UroporphyrinogenIII | cytosol | 4.2.1.75 | - | -
rxn02287: S-Adenosyl-L-methionine:uroporphyrin-III C-methyltransferase | 2 S-Adenosyl-L-methionine + UroporphyrinogenIII <-> 2 S-Adenosyl-homocysteine + 2 H+ + Precorrin 2 | cytosol | 2.1.1.107 | - | -
rxn02288: Uroporphyrinogen-III carboxy-lyase | 4 H+ + UroporphyrinogenIII <-> 4 CO2 + CoproporphyrinogenIII | cytosol | 4.1.1.37 | - | -
rxn04704: coproporphyrinogen-III:S-adenosyl-L-methionine | 2 S-Adenosyl-L-methionine + CoproporphyrinogenIII <-> 2 CO2 + 2 L-Methionine + ProtoporphyrinogenIX + 2 5'-Deoxyadenosine | cytosol | 1.3.99.22 | - | -
rxn01629: (S)-4-Amino-5-oxopentanoate 4,5-aminomutase | 5-Aminolevulinate <-> L-Glutamate1-semialdehyde | cytosol | 5.4.3.8 | - | -
rxn06591: L-glutamate-semialdehyde: NADP+ | NADPH + H+ + L-Glutamyl-tRNA-Glu <-> NADP + L-Glutamate1-semialdehyde + tRNA-Glu | cytosol | 1.2.1.70 | - | -
rxn06937: L-Glutamate:tRNA(Glu) ligase (AMP-forming) | ATP + L-Glutamate + H+ + tRNA-Glu -> PPi + AMP + L-Glutamyl-tRNA-Glu | cytosol | 6.1.1.17, 6.1.1.24 | - | -
rxn02056: S-Adenosyl-L-methionine:uroporphyrin-III C-methyltransferase | 2 H+ + Siroheme -> Sirohydrochlorin + Fe2+ | cytosol | 4.99.1.4 | - | -
rxn02774: S-Adenosyl-L-methionine:uroporphyrin-III C-methyltransferase | NADH + H+ + Sirohydrochlorin -> NAD + Precorrin 2 | cytosol | 1.3.1.76, 2.1.1.107 | - | -
rxn00224: Protoporphyrin ferro-lyase | Protoporphyrin + Fe2+ -> Heme + 2 H+ | cytosol | 4.99.1.1 | - | -
rxn03150: alpha-ribazole 5-phosphate phosphatase | H2O + alpha-Ribazole 5'-phosphate -> Phosphate + H+ + alpha-Ribazole | cytosol | 3.1.3.73 | - | -
rxn03384: Uroporphyrinogen I carboxy-lyase | 4 H+ + UroporphyrinogenI <-> 4 CO2 + CoproporphyrinogenI | cytosol | 4.1.1.37 | - | -